Pentose phosphate pathway in Halanaerobium hydrogeniformans

Class: Carbohydrate degradation. Proteins placed by automatic annotation (unreviewed entries).

Sub-pathway: D-ribose 5-phosphate from D-ribulose 5-phosphate (non-oxidative stage)
Step 1 of 1: ribose-5-phosphate isomerase (EC 5.3.1.6). Genes: rpiA (Halsa_1086, E4RMI9)
  aldehydo-D-ribose 5-phosphate = D-ribulose 5-phosphate [RHEA:14657]

Sub-pathway: D-glyceraldehyde 3-phosphate and beta-D-fructose 6-phosphate from D-ribose 5-phosphate and D-xylulose 5-phosphate (non-oxidative stage)
Step 2 of 3: transaldolase (EC 2.2.1.2). Genes: tal (Halsa_0675, E4RMQ9)
  D-sedoheptulose 7-phosphate + D-glyceraldehyde 3-phosphate = D-erythrose 4-phosphate + beta-D-fructose 6-phosphate [RHEA:17053]

Sub-pathway: D-ribulose 5-phosphate from D-glucose 6-phosphate (oxidative stage)
Step 1 of 3: glucose-6-phosphate dehydrogenase (NADP(+)) (EC 1.1.1.49); glucose-6-phosphate dehydrogenase [NAD(P)(+)] (EC 1.1.1.363). Genes: zwf (Halsa_0822, E4RN52)
  D-glucose 6-phosphate + NADP(+) = 6-phospho-D-glucono-1,5-lactone + NADPH + H(+) [RHEA:15841]
Step 3 of 3: phosphogluconate dehydrogenase (NADP(+)-dependent, decarboxylating) (EC 1.1.1.44). Genes: Halsa_0820 (E4RN50)
  6-phospho-D-gluconate + NADP(+) = D-ribulose 5-phosphate + CO2 + NADPH [RHEA:10116]
